Organism: Luteitalea pratensis. Proteins placed by automatic annotation (unreviewed entries).

Member: phosphoenolpyruvate carboxykinase (GTP) (EC 4.1.1.32). Genes: pckG (LuPra_02046, A0A143PKS9)
  oxaloacetate + GTP = phosphoenolpyruvate + GDP + CO2 [RHEA:10388]
Member: triose-phosphate isomerase (EC 5.3.1.1). Genes: tpiA (LuPra_05062, A0A143PUE4)
  D-glyceraldehyde 3-phosphate = dihydroxyacetone phosphate [RHEA:18585]
Member: pyruvate carboxylase (EC 6.4.1.1). Genes: cfiB (LuPra_05206, A0A143PUC8)
  hydrogencarbonate + pyruvate + ATP = oxaloacetate + ADP + phosphate + H(+) [RHEA:20844]

Pathway: gluconeogenesis (carbohydrate biosynthesis) in Luteitalea pratensis.
